One subsystem of 2741495.3 (emmamglass/ProbioticsAndWomensHealth), a genome-scale metabolic model of Sphingomonas hominis: 9 reactions and 37 genes.
The model file names no subsystems; reactions are grouped by the subsystem or pathway that their identifiers have in BiGG, VMH, KEGG or MetaCyc, so a group may be only a fragment of its pathway.
Gene identifiers with a prefix, such as sphi:TS85_09010, appear to be sequence matches in KEGG and can belong to other species.

- Butyryl-CoA + FAD ⇌ Crotonyl-CoA + FADH2 in the cytosol. Butanoyl-CoA:oxygen 2-oxidoreductase (EC 1.3.3.6, 1.3.8.1, 1.3.99.-), encoded by sphi:TS85_09010 or bmf:BAB2_0442 or sphc:CVN68_04155 or syb:TZ53_19630 or rpa:RPA4798 or smy:BJP26_06360 or rpt:Rpal_0885 or fnu:FN1424 or pzu:PHZ_c3248 or fre:Franean1_4497 or palg:HFP57_10405 or pla:Plav_0775 or pmob:HG718_15385 or bmb:BruAb1_1314.
- H2O + Crotonyl-CoA ⇌ (S)-3-Hydroxybutyryl-CoA in the cytosol. Probable Enoyl-Coa Hydratase/Isomerase (EC 4.2.1.-, 4.2.1.17, 4.2.1.55), encoded by stax:MC45_09775 or psee:FRP1_12450 or snj:A7E77_03930 or dex:HWD60_13890.
- NAD + (S)-3-Hydroxybutyryl-CoA ⇌ NADH + H+ + Acetoacetyl-CoA in the cytosol. Long-Chain-3-Hydroxyacyl-Coa Dehydrogenase (EC 1.1.1.211, 1.1.1.35), encoded by sphf:DM480_15460 or snj:A7E77_01280 or cbw:RR42_s3042.
- 2 Acetyl-CoA ⇌ CoA + Acetoacetyl-CoA in the cytosol. Acetyl-Coa C-Acyltransferase, Putative / 3-Ketoacyl-Coa Thiolase, Putative (EC 2.3.1.9), encoded by rpa:RPA4346 or snj:A7E77_12100 or ngf:FRF71_01700 or smy:BJP26_05245 or skr:BRX40_03490.
- (2E)-Dodecenoyl-CoA + FADH2 → Lauroyl-CoA + FAD in the cytosol. Lauroyl-CoA:(acceptor) 2,3-oxidoreductase (EC 1.3.3.6, 1.3.99.-, 1.3.99.13), encoded by sphi:TS85_09010 or bmf:BAB2_0442 or sphc:CVN68_04155 or syb:TZ53_19630 or rpa:RPA4798 or smy:BJP26_06360 or rpt:Rpal_0885 or pzu:PHZ_c3248 or fre:Franean1_4497 or palg:HFP57_10405 or pla:Plav_0775.
- (2E)-Octenoyl-CoA + FADH2 → Octanoyl-CoA + FAD in the cytosol. Octanoyl-CoA:oxygen 2-oxidoreductase (EC 1.3.3.6, 1.3.99.-, 1.3.99.13), encoded by sphi:TS85_09010 or bmf:BAB2_0442 or sphc:CVN68_04155 or syb:TZ53_19630 or rpa:RPA4798 or smy:BJP26_06360 or rpt:Rpal_0885 or pzu:PHZ_c3248 or fre:Franean1_4497 or palg:HFP57_10405 or pla:Plav_0775.
- (2E)-Decenoyl-CoA + FADH2 → Decanoyl-CoA + FAD in the cytosol. Decanoyl-CoA:(acceptor) 2,3-oxidoreductase (EC 1.3.3.6, 1.3.99.-, 1.3.99.13), encoded by sphi:TS85_09010 or bmf:BAB2_0442 or sphc:CVN68_04155 or syb:TZ53_19630 or rpa:RPA4798 or smy:BJP26_06360 or rpt:Rpal_0885 or pzu:PHZ_c3248 or fre:Franean1_4497 or palg:HFP57_10405 or pla:Plav_0775.
- 1-Alcohol + NAD ⇌ NADH + H+ + RCHO in the cytosol. primary_alcohol:NAD+ oxidoreductase (EC 1.1.1.1, 1.1.1.71), encoded by rpc:RPC_2974 or snj:A7E77_01325 or sphs:ETR14_23385 or sli:Slin_4200 or splk:AV944_14260 or bgd:bgla_1g27070 or sauo:BV401_09085 or rpb:RPB_1148 or xom:XOO1325.
- H2O + NAD + RCHO ⇌ Fatty acid + NADH + 2 H+ in the cytosol. Aldehyde:NAD+ oxidoreductase (EC 1.2.1.3, 1.2.1.5), encoded by bxe:Bxe_A0172 or sphf:DM480_12270.

Genes: sphi:TS85_09010, bmf:BAB2_0442, sphc:CVN68_04155, syb:TZ53_19630, rpa:RPA4798, smy:BJP26_06360, rpt:Rpal_0885, fnu:FN1424, pzu:PHZ_c3248, fre:Franean1_4497, palg:HFP57_10405, pla:Plav_0775, pmob:HG718_15385, bmb:BruAb1_1314, rpc:RPC_2974, snj:A7E77_01325, sphs:ETR14_23385, sli:Slin_4200, splk:AV944_14260, bgd:bgla_1g27070, sauo:BV401_09085, rpb:RPB_1148, xom:XOO1325, stax:MC45_09775, psee:FRP1_12450, snj:A7E77_03930, dex:HWD60_13890, sphf:DM480_15460, snj:A7E77_01280, cbw:RR42_s3042, bxe:Bxe_A0172, sphf:DM480_12270, rpa:RPA4346, snj:A7E77_12100, ngf:FRF71_01700, smy:BJP26_05245, skr:BRX40_03490

Subsystem: Fatty Acid Degradation